# Cytoskeleton organisation > microtubular network > microtubule Tubulin heterodimer formation > Augmin gamma-Tubulin Ring Complex recruiting complex > component AUG2

Organism: Petunia axillaris
Source: MapMan bin assignment (PLAZA 5.0)

Genes assigned to this bin (2):
- Peaxi162Scf00102g00840
- Peaxi162Scf00075g01538

Identifier: 20.1.2.2.2
Parent bin: Cytoskeleton organisation > microtubular network > microtubule Tubulin heterodimer formation > Augmin gamma-Tubulin Ring Complex recruiting complex
